Organism: Simplicispira hankyongi. Proteins placed by automatic annotation (unreviewed entries).

Sub-pathway: malonyl-CoA from acetyl-CoA
Step 1 of 1: biotin carboxylase (EC 6.3.4.14). Genes: accC (D3F03_08875, A0A398CFA0)
  N(6)-biotinyl-L-lysyl-[protein] + hydrogencarbonate + ATP = N(6)-carboxybiotinyl-L-lysyl-[protein] + ADP + phosphate + H(+) [RHEA:13501]
Step 1 of 1: acetyl-CoA carboxytransferase (EC 2.1.3.15). Genes: accD (D3F03_05760, A0A398CAN2), accA (D3F03_04670, A0A398CL95)
  N(6)-carboxybiotinyl-L-lysyl-[protein] + acetyl-CoA = N(6)-biotinyl-L-lysyl-[protein] + malonyl-CoA [RHEA:54728]

Pathway: malonyl-CoA biosynthesis (lipid metabolism) in Simplicispira hankyongi.
